Stachyose biosynthesis

Organism: Cucumis sativus
Source: Plant Reactome R-CSA-1119417; GO: stachyose biosynthetic process (GO:0033532)

Inferred computationally, by protein orthology, from the curated rice pathway; names of forms and residue numbers follow that pathway's proteins.

Part of: Carbohydrate metabolism

Steps in order:

1. Galactinol--sucrose galactosyltransferase
Equation: galactinol + Suc -> myo-inositol + raffinose
Location: cytosol
Enzyme or catalyst: LOC101217277, galactinol-sucrose galactosyltransferase activity (EC 2.4.1.82)
Where:
  galactinol = alpha-D-galactosyl-(1->3)-1D-myo-inositol
  Suc = sucrose
Leads to: step 2

2. stachyose synthase
Equation: galactinol + raffinose -> myo-inositol + stachyose
Location: cytosol
Enzyme or catalyst: AGA2, hydrolase activity, hydrolyzing O-glycosyl compounds (EC 3.2.1)

Participating genes (2): AGA2, LOC101217277